Organism: Selaginella moellendorffii

Inferred computationally, by protein orthology, from the curated rice pathway; names of forms and residue numbers follow that pathway's proteins.

Steps in order:

Step 1: Mannokinase
Man + ATP -> Man6P + ADP
Compartment: cytosol
Catalysed by: Homologues of hexokinase 3 (LOC_OS01G71320), mannokinase activity (EC 2.7.1.7)
Where:
  Man = D-mannopyranose
  Man6P = D-mannopyranose 6-phosphate(2-)
  Homologues of hexokinase 3 (LOC_OS01G71320) = any of LOC9657493, LOC9650403, LOC9644910, LOC9636494, LOC9663194, LOC9654634
Next: step 2
Leads on, in another pathway, to: Conversion of M6P to M1P; Conversion of F6P to M6P

Step 2: mannose-6-phosphate->fructose-6-phosphate
Man6P -> Fru(6)P
Compartment: cytosol
Where:
  Fru(6)P = beta-D-fructofuranose 6-phosphate(2-)
Follows, from another pathway: Conversion of G6P to F6P

Participating genes (6): LOC9636494, LOC9644910, LOC9650403, LOC9654634, LOC9657493, LOC9663194

Name of the pathway: Mannose degradation
Plant Reactome R-SMO-1119595; GO: mannose catabolic process (GO:0019309)

Parent pathway: Carbohydrate metabolism